Lipid IV(A) biosynthesis in Tianweitania sediminis

Class: Glycolipid biosynthesis. Proteins placed by automatic annotation (unreviewed entries).

Sub-pathway: lipid IV(A) from (3R)-3-hydroxytetradecanoyl-[acyl-carrier-protein] and UDP-N-acetyl-alpha-D-glucosamine
Step 1 of 6: acyl-[acyl-carrier-protein]--UDP-N-acetylglucosamine O-acyltransferase (EC 2.3.1.129). Genes: lpxA (J5Y06_20010, A0A8J7R4D6)
  a (3R)-hydroxyacyl-[ACP] + UDP-N-acetyl-alpha-D-glucosamine = a UDP-3-O-[(3R)-3-hydroxyacyl]-N-acetyl-alpha-D-glucosamine + holo-[ACP] [RHEA:67812]
Step 2 of 6: UDP-3-O-acyl-N-acetylglucosamine deacetylase (EC 3.5.1.108). Genes: lpxC (J5Y06_11080, A0A8J7QYQ9)
  a UDP-3-O-[(3R)-3-hydroxyacyl]-N-acetyl-alpha-D-glucosamine + H2O = a UDP-3-O-[(3R)-3-hydroxyacyl]-alpha-D-glucosamine + acetate [RHEA:67816]
Step 6 of 6: tetraacyldisaccharide 4'-kinase (EC 2.7.1.130). Genes: lpxK (J5Y06_08235, A0A8J7UI86)
  a lipid A disaccharide + ATP = a lipid IVA + ADP + H(+) [RHEA:67840]
